Organism: Arabidopsis thaliana
Source: MapMan bin assignment (Mercator4 X4, Ensembl Plants 39)

Genes assigned to this bin (2):
- PTAC18 (plastid transcriptionally active 18)
- AT2G32650 (RmlC-like cupins superfamily protein)

MapMan bin: RNA biosynthesis > organelle machineries > RNA polymerase activities > plastid-encoded RNA polymerase (PEP) complex > regulatory co-factors > TAC18 component
Identifier: 15.9.1.2.3.8
Parent bin: RNA biosynthesis > organelle machineries > RNA polymerase activities > plastid-encoded RNA polymerase (PEP) complex > regulatory co-factors
